CTP biosynthesis via salvage pathway in Lentibacillus persicus

Class: Pyrimidine metabolism. Proteins placed by automatic annotation (unreviewed entries).

Sub-pathway: CTP from cytidine
Step 1 of 3: uridine/cytidine kinase (EC 2.7.1.48). Genes: udk (SAMN05216238_102226, A0A1I1TDF6)
  cytidine + ATP = CMP + ADP + H(+) [RHEA:24674]
  uridine + ATP = UMP + ADP + H(+) [RHEA:16825]
